RNA biosynthesis > RNA polymerase II-dependent transcription > transcription co-activation > MEDIATOR complex > head module > component MED11
Brachypodium distachyon, MapMan bin assignment (PLAZA 5.0)

Identifier: 15.3.4.4.1.3
Parent bin: RNA biosynthesis > RNA polymerase II-dependent transcription > transcription co-activation > MEDIATOR complex > head module

Genes assigned to this bin (1):
- LOC100831854 (mediator of RNA polymerase II transcription subunit 11)
